A KEGG organism pathway
Organism: Sulfitobacter alexandrii (Prokaryotes > Bacteria > Alphaproteobacteria > Sulfitobacter)
Projected from a reference pathway through KEGG orthologs, so not all of it need apply to this organism.

Genes:
* BOO69_15645: oxidoreductase [K00076; EC 1.1.1.159]

Name of this pathway: Secondary bile acid biosynthesis - Sulfitobacter alexandrii
KEGG pathway suam00121
Class: Metabolism > Lipid metabolism
